D-alanine biosynthesis in Actinoplanes xinjiangensis

Class: Amino-acid biosynthesis. Proteins placed by automatic annotation (unreviewed entries).

Sub-pathway: D-alanine from L-alanine
Step 1 of 1: alanine racemase (EC 5.1.1.1). Genes: BC793_11539 (A0A316F643), BC793_115200 (A0A316F883)
  L-alanine = D-alanine [RHEA:20249]
